L-threonine degradation via oxydo-reductase pathway in Yersinia pestis

Class: Amino-acid degradation. Proteins placed by automatic annotation (unreviewed entries).

Sub-pathway: glycine from L-threonine
Step 2 of 2: glycine C-acetyltransferase (EC 2.3.1.29). Genes: kbl (YP_0060, A0A0H2W2A9), kbl (YPO0059, A0A5P8YLN8)
  glycine + acetyl-CoA = (2S)-2-amino-3-oxobutanoate + CoA [RHEA:20736]
